One subsystem of Hypericibacter-adhaerens (paromita98/RECONSTRUCTION-OF-GENOME-SCALE-METABOLIC-MODEL), a genome-scale metabolic model of Hypericibacter adhaerens: 72 reactions and 20 genes.

- ATP + H2CO3 + Propionyl-CoA -> Phosphate + H+ + ADP + D-methylmalonyl-CoA in the cytosol. Propanoyl-CoA:carbon-dioxide ligase (ADP-forming) (EC 6.4.1.3), encoded by (NZ_CP042582_1_2110113_2111642 or NZ_CP042582_1_2123568_2125187) and NZ_CP042582_1_2112442_2114421.
- H2O + Trehalose 6-phosphate -> Phosphate + TRHL in the cytosol. Trehalose-6-phosphate phosphohydrolase (EC 3.1.3.12), no gene assigned.
- H+ + NADH + (2E)-Dodecenoyl-[acp] -> NAD + Dodecanoyl-ACP in the cytosol. Dodecanoyl-[acyl-carrier protein]:malonyl-CoA C-acyltransferase(decarboxylating, oxoacyl- and enoyl-reducing) (EC 2.3.1.86), encoded by NZ_CP042582_1_1697096_1695576 or NZ_CP042582_1_1995473_1993839 or NZ_CP042582_1_2421667_2423262 or NZ_CP042582_1_289610_288066 or NZ_CP042582_1_3287269_3285674 or NZ_CP042582_1_4193535_4194311 or NZ_CP042582_1_4995552_4996958 or NZ_CP042582_1_5306979_5308640 or NZ_CP042582_1_5761636_5760167 or NZ_CP042582_1_972884_972138.
- H+ + Dodecanoyl-ACP + Malonyl-acyl-carrierprotein- -> CO2 + 3-oxotetradecanoyl-acp + ACP in the cytosol. dodecanoyl-[acyl-carrier-protein]:malonyl-[acyl-carrier-protein] C-acyltransferase (decarboxylating) (EC 2.3.1.179, 2.3.1.41), encoded by NZ_CP042582_1_1431683_1432903 or NZ_CP042582_1_1697096_1695576 or NZ_CP042582_1_1912741_1911539 or NZ_CP042582_1_1995473_1993839 or NZ_CP042582_1_2421667_2423262 or NZ_CP042582_1_289610_288066 or NZ_CP042582_1_3019365_3018400 or NZ_CP042582_1_3287269_3285674 or NZ_CP042582_1_3325721_3324504 or NZ_CP042582_1_3498466_3497210 or NZ_CP042582_1_4995552_4996958 or NZ_CP042582_1_5306979_5308640 or NZ_CP042582_1_5761636_5760167.
- NADP + HMA <-> H+ + NADPH + 3-oxotetradecanoyl-acp in the cytosol. (3R)-3-Hydroxytetradecanoyl-[acyl-carrier-protein]:NADP+ oxidoreductase (EC 2.3.1.86), encoded by NZ_CP042582_1_1697096_1695576 or NZ_CP042582_1_1995473_1993839 or NZ_CP042582_1_2421667_2423262 or NZ_CP042582_1_289610_288066 or NZ_CP042582_1_3287269_3285674 or NZ_CP042582_1_3499693_3498959 or NZ_CP042582_1_4995552_4996958 or NZ_CP042582_1_5306979_5308640 or NZ_CP042582_1_5761636_5760167.
- Acetyl-CoA + ACP <-> CoA + Acetyl-ACP in the cytosol. acetyl-CoA:[acyl-carrier-protein] S-acetyltransferase (EC 2.3.1.86), encoded by NZ_CP042582_1_1697096_1695576 or NZ_CP042582_1_1995473_1993839 or NZ_CP042582_1_2421667_2423262 or NZ_CP042582_1_289610_288066 or NZ_CP042582_1_3019365_3018400 or NZ_CP042582_1_3287269_3285674 or NZ_CP042582_1_4995552_4996958 or NZ_CP042582_1_5306979_5308640 or NZ_CP042582_1_5761636_5760167.
- H+ + Malonyl-acyl-carrierprotein- + Acetyl-ACP -> CO2 + Acetoacetyl-ACP + ACP in the cytosol. Acyl-[acyl-carrier-protein]:malonyl-[acyl-carrier-protein] C-acyltransferase (decarboxylating) (EC 2.3.1.179, 2.3.1.41), encoded by NZ_CP042582_1_1431683_1432903 or NZ_CP042582_1_1697096_1695576 or NZ_CP042582_1_1912741_1911539 or NZ_CP042582_1_1995473_1993839 or NZ_CP042582_1_2421667_2423262 or NZ_CP042582_1_289610_288066 or NZ_CP042582_1_3019365_3018400 or NZ_CP042582_1_3287269_3285674 or NZ_CP042582_1_3325721_3324504 or NZ_CP042582_1_3498466_3497210 or NZ_CP042582_1_4995552_4996958 or NZ_CP042582_1_5306979_5308640 or NZ_CP042582_1_5761636_5760167.
- NADP + (R)-3-Hydroxybutanoyl-[acyl-carrier protein] <-> H+ + NADPH + Acetoacetyl-ACP in the cytosol. (3R)-3-Hydroxybutanoyl-[acyl-carrier protein]:NADP+ oxidoreductase (EC 2.3.1.86), encoded by NZ_CP042582_1_1697096_1695576 or NZ_CP042582_1_1995473_1993839 or NZ_CP042582_1_2421667_2423262 or NZ_CP042582_1_289610_288066 or NZ_CP042582_1_3287269_3285674 or NZ_CP042582_1_3499693_3498959 or NZ_CP042582_1_4995552_4996958 or NZ_CP042582_1_5306979_5308640 or NZ_CP042582_1_5761636_5760167.
- Malonyl-CoA + ACP -> CoA + Malonyl-acyl-carrierprotein- in the cytosol. Malonyl-CoA:[acyl-carrier-protein] S-malonyltransferase (EC 2.3.1.86), encoded by NZ_CP042582_1_1697096_1695576 or NZ_CP042582_1_1995473_1993839 or NZ_CP042582_1_2421667_2423262 or NZ_CP042582_1_289610_288066 or NZ_CP042582_1_3287269_3285674 or NZ_CP042582_1_4995552_4996958 or NZ_CP042582_1_5306979_5308640 or NZ_CP042582_1_5761636_5760167.
- H+ + Octanoyl-ACP + Malonyl-acyl-carrierprotein- -> CO2 + 3-oxodecanoyl-acp + ACP in the cytosol. Octanoyl-[acyl-carrier protein]:malonyl-[acyl-carrier-protein] C-acyltransferase (decarboxylating) (EC 2.3.1.179, 2.3.1.41), encoded by NZ_CP042582_1_1431683_1432903 or NZ_CP042582_1_1697096_1695576 or NZ_CP042582_1_1912741_1911539 or NZ_CP042582_1_1995473_1993839 or NZ_CP042582_1_2421667_2423262 or NZ_CP042582_1_289610_288066 or NZ_CP042582_1_3019365_3018400 or NZ_CP042582_1_3287269_3285674 or NZ_CP042582_1_3325721_3324504 or NZ_CP042582_1_3498466_3497210 or NZ_CP042582_1_4995552_4996958 or NZ_CP042582_1_5306979_5308640 or NZ_CP042582_1_5761636_5760167.
- H+ + NADPH + 3-oxodecanoyl-acp -> NADP + (R)-3-Hydroxydecanoyl-[acyl-carrier protein] in the cytosol. (3R)-3-Hydroxydecanoyl-[acyl-carrier-protein]:NADP+ oxidoreductase (EC 2.3.1.86), encoded by NZ_CP042582_1_1697096_1695576 or NZ_CP042582_1_1995473_1993839 or NZ_CP042582_1_2421667_2423262 or NZ_CP042582_1_289610_288066 or NZ_CP042582_1_3287269_3285674 or NZ_CP042582_1_3499693_3498959 or NZ_CP042582_1_4995552_4996958 or NZ_CP042582_1_5306979_5308640 or NZ_CP042582_1_5761636_5760167.
- (R)-3-Hydroxydecanoyl-[acyl-carrier protein] <-> H2O + (2E)-Decenoyl-[acp] in the cytosol. (3R)-3-Hydroxybutanoyl-[acyl-carrier-protein] hydro-lyase (EC 2.3.1.86), encoded by NZ_CP042582_1_1697096_1695576 or NZ_CP042582_1_1995473_1993839 or NZ_CP042582_1_2421667_2423262 or NZ_CP042582_1_289610_288066 or NZ_CP042582_1_3287269_3285674 or NZ_CP042582_1_4995552_4996958 or NZ_CP042582_1_5306979_5308640 or NZ_CP042582_1_5761636_5760167.
- H+ + NADH + (2E)-Decenoyl-[acp] -> NAD + Decanoyl-ACP in the cytosol. Decanoyl-[acyl-carrier protein]:malonyl-CoA C-acyltransferase(decarboxylating, oxoacyl- and enoyl-reducing) (EC 2.3.1.86), encoded by NZ_CP042582_1_1697096_1695576 or NZ_CP042582_1_1995473_1993839 or NZ_CP042582_1_2421667_2423262 or NZ_CP042582_1_289610_288066 or NZ_CP042582_1_3287269_3285674 or NZ_CP042582_1_4193535_4194311 or NZ_CP042582_1_4995552_4996958 or NZ_CP042582_1_5306979_5308640 or NZ_CP042582_1_5761636_5760167 or NZ_CP042582_1_972884_972138.
- H+ + Decanoyl-ACP + Malonyl-acyl-carrierprotein- -> CO2 + 3-oxododecanoyl-acp + ACP in the cytosol. Decanoyl-[acyl-carrier protein]:malonyl-[acyl-carrier-protein] C-acyltransferase (decarboxylating) (EC 2.3.1.179, 2.3.1.41), encoded by NZ_CP042582_1_1431683_1432903 or NZ_CP042582_1_1697096_1695576 or NZ_CP042582_1_1912741_1911539 or NZ_CP042582_1_1995473_1993839 or NZ_CP042582_1_2421667_2423262 or NZ_CP042582_1_289610_288066 or NZ_CP042582_1_3019365_3018400 or NZ_CP042582_1_3287269_3285674 or NZ_CP042582_1_3325721_3324504 or NZ_CP042582_1_3498466_3497210 or NZ_CP042582_1_4995552_4996958 or NZ_CP042582_1_5306979_5308640 or NZ_CP042582_1_5761636_5760167.
- NADP + D-3-Hydroxydodecanoyl-[acp] <-> H+ + NADPH + 3-oxododecanoyl-acp in the cytosol. (3R)-3-Hydroxydodecanoyl-[acyl-carrier-protein]:NADP+ oxidoreductase (EC 2.3.1.86), encoded by NZ_CP042582_1_1697096_1695576 or NZ_CP042582_1_1995473_1993839 or NZ_CP042582_1_2421667_2423262 or NZ_CP042582_1_289610_288066 or NZ_CP042582_1_3287269_3285674 or NZ_CP042582_1_3499693_3498959 or NZ_CP042582_1_4995552_4996958 or NZ_CP042582_1_5306979_5308640 or NZ_CP042582_1_5761636_5760167.
- H+ + Myristoyl-ACP + Malonyl-acyl-carrierprotein- -> CO2 + 3-oxohexadecanoyl-acp + ACP in the cytosol. Tetradecanoyl-[acyl-carrier protein]:malonyl-[acyl-carrier-protein] C-acyltransferase (decarboxylating) (EC 2.3.1.179, 2.3.1.41), encoded by NZ_CP042582_1_1431683_1432903 or NZ_CP042582_1_1697096_1695576 or NZ_CP042582_1_1912741_1911539 or NZ_CP042582_1_1995473_1993839 or NZ_CP042582_1_2421667_2423262 or NZ_CP042582_1_289610_288066 or NZ_CP042582_1_3019365_3018400 or NZ_CP042582_1_3287269_3285674 or NZ_CP042582_1_3325721_3324504 or NZ_CP042582_1_3498466_3497210 or NZ_CP042582_1_4995552_4996958 or NZ_CP042582_1_5306979_5308640 or NZ_CP042582_1_5761636_5760167.
- NADP + R-3-hydroxypalmitoyl-acyl-carrierprotein- <-> H+ + NADPH + 3-oxohexadecanoyl-acp in the cytosol. (3R)-3-Hydroxypalmitoyl-[acyl-carrier-protein]:NADP+ oxidoreductase (EC 2.3.1.86), encoded by NZ_CP042582_1_1697096_1695576 or NZ_CP042582_1_1995473_1993839 or NZ_CP042582_1_2421667_2423262 or NZ_CP042582_1_289610_288066 or NZ_CP042582_1_3287269_3285674 or NZ_CP042582_1_3499693_3498959 or NZ_CP042582_1_4995552_4996958 or NZ_CP042582_1_5306979_5308640 or NZ_CP042582_1_5761636_5760167.
- H+ + Butyryl-ACP + Malonyl-acyl-carrierprotein- -> CO2 + 3-Oxohexanoyl-[acp] + ACP in the cytosol. butyryl-[acyl-carrier protein]:malonyl-[acyl-carrier-protein] C-acyltransferase (decarboxylating) (EC 2.3.1.179, 2.3.1.41), encoded by NZ_CP042582_1_1431683_1432903 or NZ_CP042582_1_1697096_1695576 or NZ_CP042582_1_1912741_1911539 or NZ_CP042582_1_1995473_1993839 or NZ_CP042582_1_2421667_2423262 or NZ_CP042582_1_289610_288066 or NZ_CP042582_1_3019365_3018400 or NZ_CP042582_1_3287269_3285674 or NZ_CP042582_1_3325721_3324504 or NZ_CP042582_1_3498466_3497210 or NZ_CP042582_1_4995552_4996958 or NZ_CP042582_1_5306979_5308640 or NZ_CP042582_1_5761636_5760167.
- NADP + D-3-Hydroxyhexanoyl-[acp] <-> H+ + NADPH + 3-Oxohexanoyl-[acp] in the cytosol. (3R)-3-Hydroxyhexanoyl-[acyl-carrier-protein]:NADP+ oxidoreductase (EC 2.3.1.86), encoded by NZ_CP042582_1_1697096_1695576 or NZ_CP042582_1_1995473_1993839 or NZ_CP042582_1_2421667_2423262 or NZ_CP042582_1_289610_288066 or NZ_CP042582_1_3287269_3285674 or NZ_CP042582_1_3499693_3498959 or NZ_CP042582_1_4995552_4996958 or NZ_CP042582_1_5306979_5308640 or NZ_CP042582_1_5761636_5760167.
- H+ + Hexanoyl-ACP + Malonyl-acyl-carrierprotein- -> CO2 + 3-oxooctanoyl-acp + ACP in the cytosol. hexanoyl-[acyl-carrier protein]:malonyl-[acyl-carrier-protein] C-acyltransferase (decarboxylating) (EC 2.3.1.179, 2.3.1.41), encoded by NZ_CP042582_1_1431683_1432903 or NZ_CP042582_1_1697096_1695576 or NZ_CP042582_1_1912741_1911539 or NZ_CP042582_1_1995473_1993839 or NZ_CP042582_1_2421667_2423262 or NZ_CP042582_1_289610_288066 or NZ_CP042582_1_3019365_3018400 or NZ_CP042582_1_3287269_3285674 or NZ_CP042582_1_3325721_3324504 or NZ_CP042582_1_3498466_3497210 or NZ_CP042582_1_4995552_4996958 or NZ_CP042582_1_5306979_5308640 or NZ_CP042582_1_5761636_5760167.
- NADP + (R)-3-Hydroxyoctanoyl-[acyl-carrier protein] <-> H+ + NADPH + 3-oxooctanoyl-acp in the cytosol. (3R)-3-Hydroxyoctanoyl-[acyl-carrier-protein]:NADP+ oxidoreductase (EC 2.3.1.86), encoded by NZ_CP042582_1_1697096_1695576 or NZ_CP042582_1_1995473_1993839 or NZ_CP042582_1_2421667_2423262 or NZ_CP042582_1_289610_288066 or NZ_CP042582_1_3287269_3285674 or NZ_CP042582_1_3499693_3498959 or NZ_CP042582_1_4995552_4996958 or NZ_CP042582_1_5306979_5308640 or NZ_CP042582_1_5761636_5760167.
- H+ + Malonyl-acyl-carrierprotein- + cis-dec-3-enoyl-[acyl-carrier protein] -> CO2 + ACP + 3-oxo-cis-dodec-5-enoyl-[acyl-carrier protein] in the cytosol. 3-oxoacyl-[acyl-carrier-protein] synthase (n-C12:1) (EC 2.3.1.179, 2.3.1.41), encoded by NZ_CP042582_1_1431683_1432903 or NZ_CP042582_1_1912741_1911539 or NZ_CP042582_1_3325721_3324504 or NZ_CP042582_1_3498466_3497210.
- H+ + NADPH + 3-oxo-cis-dodec-5-enoyl-[acyl-carrier protein] <-> NADP + (R)-3-hydroxy-cis-dodec-5-enoyl-[acyl-carrier protein] in the cytosol. 3-oxoacyl-[acyl-carrier-protein] reductase (n-C12:1) (EC 1.1.1.100), encoded by NZ_CP042582_1_3499693_3498959.
- (R)-3-hydroxy-cis-dodec-5-enoyl-[acyl-carrier protein] -> H2O + trans-3-cis-5-dodecenoyl-[acyl-carrier protein] in the cytosol. 3-hydroxyacyl-[acyl-carrier-protein] dehydratase (n-C12:1) (EC 4.2.1.59, 4.2.1.58, 4.2.1.60, 4.2.1.61), no gene assigned.
- H+ + NADH + trans-3-cis-5-dodecenoyl-[acyl-carrier protein] <-> NAD + cis-dodec-5-enoyl-[acyl-carrier protein] in the cytosol. enoyl-[acyl-carrier-protein] reductase (NADH) (n-C12:1) (EC 1.3.1.9), encoded by NZ_CP042582_1_4193535_4194311 or NZ_CP042582_1_972884_972138.
- H+ + Malonyl-acyl-carrierprotein- + cis-dodec-5-enoyl-[acyl-carrier protein] -> CO2 + ACP + 3-oxo-cis-myristol-7-eoyl-[acyl-carrier protein] in the cytosol. 3-oxoacyl-[acyl-carrier-protein] synthase (n-C14:1) (EC 2.3.1.179, 2.3.1.41), encoded by NZ_CP042582_1_1431683_1432903 or NZ_CP042582_1_1912741_1911539 or NZ_CP042582_1_3325721_3324504 or NZ_CP042582_1_3498466_3497210.
- H+ + NADPH + 3-oxo-cis-myristol-7-eoyl-[acyl-carrier protein] <-> NADP + (R)-3-hydroxy-cis-myristol-7-eoyl-[acyl-carrier protein] in the cytosol. 3-oxoacyl-[acyl-carrier-protein] reductase (n-C14:1) (EC 1.1.1.100), encoded by NZ_CP042582_1_3499693_3498959.
- (R)-3-hydroxy-cis-myristol-7-eoyl-[acyl-carrier protein] -> H2O + trans-3-cis-7-myristoleoyl-[acyl-carrier protein] in the cytosol. 3-hydroxyacyl-[acyl-carrier-protein] dehydratase (n-C14:1) (EC 4.2.1.59, 4.2.1.58, 4.2.1.60, 4.2.1.61), no gene assigned.
- H+ + NADH + trans-3-cis-7-myristoleoyl-[acyl-carrier protein] <-> NAD + Tetradecenoyl-ACP in the cytosol. enoyl-[acyl-carrier-protein] reductase (NADH) (n-C14:1) (EC 1.3.1.9), encoded by NZ_CP042582_1_4193535_4194311 or NZ_CP042582_1_972884_972138.
- H+ + Malonyl-acyl-carrierprotein- + Tetradecenoyl-ACP -> CO2 + ACP + 3-oxo-cis-palm-9-eoyl-[acyl-carrier protein] in the cytosol. 3-oxoacyl-[acyl-carrier-protein] synthase (n-C16:1) (EC 2.3.1.179, 2.3.1.41), encoded by NZ_CP042582_1_1431683_1432903 or NZ_CP042582_1_1912741_1911539 or NZ_CP042582_1_3325721_3324504 or NZ_CP042582_1_3498466_3497210.
- H+ + NADPH + 3-oxo-cis-palm-9-eoyl-[acyl-carrier protein] <-> NADP + (R)-3-hydroxy-cis-palm-9-eoyl-[acyl-carrier protein] in the cytosol. 3-oxoacyl-[acyl-carrier-protein] reductase (n-C16:1) (EC 1.1.1.100), encoded by NZ_CP042582_1_3499693_3498959.
- (R)-3-hydroxy-cis-palm-9-eoyl-[acyl-carrier protein] -> H2O + trans-3-cis-9-palmitoleoyl-[acyl-carrier protein] in the cytosol. 3-hydroxyacyl-[acyl-carrier-protein] dehydratase (n-C16:1) (EC 4.2.1.59, 4.2.1.58, 4.2.1.60, 4.2.1.61), no gene assigned.
- H+ + NADH + trans-3-cis-9-palmitoleoyl-[acyl-carrier protein] <-> NAD + Hexadecenoyl-ACP in the cytosol. enoyl-[acyl-carrier-protein] reductase (NADH) (n-C16:1) (EC 1.3.1.9), encoded by NZ_CP042582_1_4193535_4194311 or NZ_CP042582_1_972884_972138.
- H+ + Malonyl-acyl-carrierprotein- + Hexadecenoyl-ACP -> CO2 + ACP + 3-oxo-cis-vacc-11-enoyl-[acyl-carrier protein] in the cytosol. 3-oxoacyl-[acyl-carrier-protein] synthase (n-C18:1) (EC 2.3.1.179, 2.3.1.41), encoded by NZ_CP042582_1_1431683_1432903 or NZ_CP042582_1_1912741_1911539 or NZ_CP042582_1_3325721_3324504 or NZ_CP042582_1_3498466_3497210.
- H+ + NADPH + 3-oxo-cis-vacc-11-enoyl-[acyl-carrier protein] <-> NADP + (R)-3-hydroxy-cis-vacc-11-enoyl-[acyl-carrier protein] in the cytosol. 3-oxoacyl-[acyl-carrier-protein] reductase (n-C18:1) (EC 1.1.1.100), encoded by NZ_CP042582_1_3499693_3498959.
- (R)-3-hydroxy-cis-vacc-11-enoyl-[acyl-carrier protein] -> H2O + trans-3-cis-11-vacceoyl-[acyl-carrier protein] in the cytosol. 3-hydroxyacyl-[acyl-carrier-protein] dehydratase (n-C18:1) (EC 4.2.1.59, 4.2.1.58, 4.2.1.60, 4.2.1.61), no gene assigned.
- H+ + NADH + trans-3-cis-11-vacceoyl-[acyl-carrier protein] <-> NAD + Octadecenoyl-ACP in the cytosol. enoyl-[acyl-carrier-protein] reductase (NADH) (n-C18:1) (EC 1.3.1.9), encoded by NZ_CP042582_1_4193535_4194311 or NZ_CP042582_1_972884_972138.
- H+ + Malonyl-acyl-carrierprotein- + Palmitoyl-ACP -> CO2 + ACP + 3-Oxooctadecanoyl-[acyl-carrier protein] in the cytosol. 3-oxoacyl-[acyl-carrier-protein] synthase (n-C18:0) (EC 2.3.1.179, 2.3.1.41), encoded by NZ_CP042582_1_1431683_1432903 or NZ_CP042582_1_1912741_1911539 or NZ_CP042582_1_3325721_3324504 or NZ_CP042582_1_3498466_3497210.
- H+ + NADPH + 3-Oxooctadecanoyl-[acyl-carrier protein] <-> NADP + R-3-Hydroxyoctadecanoyl-acyl-carrierprotein- in the cytosol. 3-oxoacyl-[acyl-carrier-protein] reductase (n-C18:0) (EC 1.1.1.100), encoded by NZ_CP042582_1_3499693_3498959.
- R-3-Hydroxyoctadecanoyl-acyl-carrierprotein- -> H2O + trans-octadec-2-enoyl-[acyl-carrier protein] in the cytosol. 3-hydroxyacyl-[acyl-carrier-protein] dehydratase (n-C18:0) (EC 4.2.1.59, 4.2.1.58, 4.2.1.60, 4.2.1.61), no gene assigned.
- 12 H+ + 8 NADPH + 4 Malonyl-acyl-carrierprotein- + Iso-C6:0 ACP -> 4 H2O + 4 CO2 + 8 NADP + 4 ACP + Iso-C14:0 ACP in the cytosol. b-ketoacyl synthetase (Iso-C14:0) (EC 2.3.1.179, 2.3.1.41), encoded by NZ_CP042582_1_1431683_1432903 or NZ_CP042582_1_1912741_1911539 or NZ_CP042582_1_3325721_3324504 or NZ_CP042582_1_3498466_3497210.
- 12 H+ + 8 NADPH + 4 Malonyl-acyl-carrierprotein- + Iso-C7:0 ACP -> 4 H2O + 4 CO2 + 8 NADP + 4 ACP + iso-C15:0 ACP in the cytosol. b-ketoacyl synthetase (Iso-C15:0) (EC 2.3.1.179, 2.3.1.41), encoded by NZ_CP042582_1_1431683_1432903 or NZ_CP042582_1_1912741_1911539 or NZ_CP042582_1_3325721_3324504 or NZ_CP042582_1_3498466_3497210.
- 15 H+ + 10 NADPH + 5 Malonyl-acyl-carrierprotein- + Fatty Acid (n-C5:0 ACP) -> 5 H2O + 5 CO2 + 10 NADP + 5 ACP + pentadecanoyl-ACP (n-C15:0ACP) in the cytosol. b-ketoacyl synthetase (C15:0) (EC 2.3.1.179, 2.3.1.41), encoded by NZ_CP042582_1_1431683_1432903 or NZ_CP042582_1_1912741_1911539 or NZ_CP042582_1_3325721_3324504 or NZ_CP042582_1_3498466_3497210.
- 15 H+ + 10 NADPH + 5 Malonyl-acyl-carrierprotein- + Iso-C6:0 ACP -> 5 H2O + 5 CO2 + 10 NADP + 5 ACP + Iso-C16:0 ACP in the cytosol. b-ketoacyl synthetase (Iso-C16:0) (EC 2.3.1.179, 2.3.1.41), encoded by NZ_CP042582_1_1431683_1432903 or NZ_CP042582_1_1912741_1911539 or NZ_CP042582_1_3325721_3324504 or NZ_CP042582_1_3498466_3497210.
- 18 H+ + 12 NADPH + 6 Malonyl-acyl-carrierprotein- + Fatty Acid (n-C5:0 ACP) -> 6 H2O + 6 CO2 + 12 NADP + 6 ACP + heptadecanoyl-ACP (n-C17:0ACP) in the cytosol. b-ketoacyl synthetase (C17:0) (EC 2.3.1.179, 2.3.1.41), encoded by NZ_CP042582_1_1431683_1432903 or NZ_CP042582_1_1912741_1911539 or NZ_CP042582_1_3325721_3324504 or NZ_CP042582_1_3498466_3497210.
- H+ + Malonyl-acyl-carrierprotein- -> CO2 + Acetyl-ACP in the cytosol. MALONYL-ACPDECARBOX-RXN (EC 2.3.1.179, 2.3.1.41), encoded by NZ_CP042582_1_1431683_1432903 or NZ_CP042582_1_1912741_1911539 or NZ_CP042582_1_3325721_3324504 or NZ_CP042582_1_3498466_3497210.
- (R)-3-Hydroxybutanoyl-[acyl-carrier protein] -> H2O + But-2-enoyl-[acyl-carrier protein] in the cytosol. (3R)-3-Hydroxybutanoyl-[acyl-carrier-protein] hydro-lyase (EC 4.2.1.59, 4.2.1.58, 4.2.1.60, 4.2.1.61), no gene assigned.
- H+ + NADH + But-2-enoyl-[acyl-carrier protein] -> NAD + Butyryl-ACP in the cytosol. Butyryl-[acyl-carrier protein]:malonyl-CoA C-acyltransferase(decarboxylating, oxoacyl- and enoyl-reducing) (EC 2.3.1.86), encoded by NZ_CP042582_1_1697096_1695576 or NZ_CP042582_1_1995473_1993839 or NZ_CP042582_1_2421667_2423262 or NZ_CP042582_1_289610_288066 or NZ_CP042582_1_3287269_3285674 or NZ_CP042582_1_4193535_4194311 or NZ_CP042582_1_4995552_4996958 or NZ_CP042582_1_5306979_5308640 or NZ_CP042582_1_5761636_5760167 or NZ_CP042582_1_972884_972138.
- (R)-3-Hydroxyacyl-[acyl-carrier protein] <-> H2O + But-2-enoyl-[acyl-carrier protein] in the cytosol. 3-hydroxyacyl-[acyl-carrier-protein] dehydratase (n-C4:0) (EC 4.2.1.59, 4.2.1.58, 4.2.1.60, 4.2.1.61), no gene assigned.
- D-3-Hydroxyhexanoyl-[acp] <-> H2O + (2E)-Hexenoyl-[acp] in the cytosol. (3R)-3-Hydroxybutanoyl-[acyl-carrier-protein] hydro-lyase (EC 2.3.1.86), encoded by NZ_CP042582_1_1697096_1695576 or NZ_CP042582_1_1995473_1993839 or NZ_CP042582_1_2421667_2423262 or NZ_CP042582_1_289610_288066 or NZ_CP042582_1_3287269_3285674 or NZ_CP042582_1_4995552_4996958 or NZ_CP042582_1_5306979_5308640 or NZ_CP042582_1_5761636_5760167.
- H+ + NADH + (2E)-Hexenoyl-[acp] -> NAD + Hexanoyl-ACP in the cytosol. Hexanoyl-[acyl-carrier protein]:malonyl-CoA C-acyltransferase(decarboxylating, oxoacyl- and enoyl-reducing) (EC 2.3.1.86), encoded by NZ_CP042582_1_1697096_1695576 or NZ_CP042582_1_1995473_1993839 or NZ_CP042582_1_2421667_2423262 or NZ_CP042582_1_289610_288066 or NZ_CP042582_1_3287269_3285674 or NZ_CP042582_1_4193535_4194311 or NZ_CP042582_1_4995552_4996958 or NZ_CP042582_1_5306979_5308640 or NZ_CP042582_1_5761636_5760167 or NZ_CP042582_1_972884_972138.
- R-3-hydroxypalmitoyl-acyl-carrierprotein- <-> H2O + (2E)-Hexadecenoyl-[acp] in the cytosol. (3R)-3-Hydroxypalmitoyl-[acyl-carrier-protein] hydro-lyase (EC 2.3.1.86), encoded by NZ_CP042582_1_1697096_1695576 or NZ_CP042582_1_1995473_1993839 or NZ_CP042582_1_2421667_2423262 or NZ_CP042582_1_289610_288066 or NZ_CP042582_1_3287269_3285674 or NZ_CP042582_1_4995552_4996958 or NZ_CP042582_1_5306979_5308640 or NZ_CP042582_1_5761636_5760167.
- H+ + NADH + (2E)-Hexadecenoyl-[acp] -> NAD + hexadecanoyl-acp in the cytosol. Hexadecanoyl-[acyl-carrier protein]:malonyl-CoA C-acyltransferase(decarboxylating, oxoacyl- and enoyl-reducing) (EC 2.3.1.86), encoded by NZ_CP042582_1_1697096_1695576 or NZ_CP042582_1_1995473_1993839 or NZ_CP042582_1_2421667_2423262 or NZ_CP042582_1_289610_288066 or NZ_CP042582_1_3287269_3285674 or NZ_CP042582_1_4193535_4194311 or NZ_CP042582_1_4995552_4996958 or NZ_CP042582_1_5306979_5308640 or NZ_CP042582_1_5761636_5760167 or NZ_CP042582_1_972884_972138.
- H+ + NADH + (2E)-Hexadecenoyl-[acp] -> NAD + Palmitoyl-ACP in the cytosol. trans hexadecenoyl-[acp] reductase (EC 1.3.1.9), encoded by NZ_CP042582_1_4193535_4194311 or NZ_CP042582_1_972884_972138.
- (R)-3-Hydroxyoctanoyl-[acyl-carrier protein] -> H2O + (2E)-Octenoyl-[acp] in the cytosol. (3R)-3-Hydroxybutanoyl-[acyl-carrier-protein] hydro-lyase (EC 2.3.1.86), encoded by NZ_CP042582_1_1697096_1695576 or NZ_CP042582_1_1995473_1993839 or NZ_CP042582_1_2421667_2423262 or NZ_CP042582_1_289610_288066 or NZ_CP042582_1_3287269_3285674 or NZ_CP042582_1_4995552_4996958 or NZ_CP042582_1_5306979_5308640 or NZ_CP042582_1_5761636_5760167.
- H+ + NADH + (2E)-Octenoyl-[acp] -> NAD + Octanoyl-ACP in the cytosol. Octanoyl-[acyl-carrier protein]:malonyl-CoA C-acyltransferase(decarboxylating, oxoacyl- and enoyl-reducing) (EC 2.3.1.86), encoded by NZ_CP042582_1_1697096_1695576 or NZ_CP042582_1_1995473_1993839 or NZ_CP042582_1_2421667_2423262 or NZ_CP042582_1_289610_288066 or NZ_CP042582_1_3287269_3285674 or NZ_CP042582_1_4193535_4194311 or NZ_CP042582_1_4995552_4996958 or NZ_CP042582_1_5306979_5308640 or NZ_CP042582_1_5761636_5760167 or NZ_CP042582_1_972884_972138.
- HMA <-> H2O + (2E)-Tetradecenoyl-[acp] in the cytosol. (3R)-3-Hydroxypalmitoyl-[acyl-carrier-protein] hydro-lyase (EC 2.3.1.86), encoded by NZ_CP042582_1_1697096_1695576 or NZ_CP042582_1_1995473_1993839 or NZ_CP042582_1_2421667_2423262 or NZ_CP042582_1_289610_288066 or NZ_CP042582_1_3287269_3285674 or NZ_CP042582_1_4995552_4996958 or NZ_CP042582_1_5306979_5308640 or NZ_CP042582_1_5761636_5760167.
- H+ + NADH + (2E)-Tetradecenoyl-[acp] -> NAD + Myristoyl-ACP in the cytosol. Tetradecanoyl-[acyl-carrier protein]:malonyl-CoA C-acyltransferase(decarboxylating, oxoacyl- and enoyl-reducing) (EC 2.3.1.86), encoded by NZ_CP042582_1_1697096_1695576 or NZ_CP042582_1_1995473_1993839 or NZ_CP042582_1_2421667_2423262 or NZ_CP042582_1_289610_288066 or NZ_CP042582_1_3287269_3285674 or NZ_CP042582_1_4193535_4194311 or NZ_CP042582_1_4995552_4996958 or NZ_CP042582_1_5306979_5308640 or NZ_CP042582_1_5761636_5760167 or NZ_CP042582_1_972884_972138.
- H+ + NADH + trans-2,3-Dehydroacyl-[acyl-carrier protein] -> NAD + Acyl-[acyl-carrier protein] in the cytosol. acyl-[acyl-carrier-protein]:NAD+ oxidoreductase (EC 1.3.1.9), encoded by NZ_CP042582_1_4193535_4194311 or NZ_CP042582_1_972884_972138.
- S-Adenosyl-L-methionine + Phospholipid olefinic fatty acid -> H+ + S-Adenosyl-homocysteine + Phospholipid cyclopropane fatty acid in the cytosol. S-Adenosyl-L-methionine:unsaturated-phospholipid methyltransferase (cyclizing) (EC 2.1.1.79), encoded by NZ_CP042582_1_3502748_3503923.
- R-3-hydroxypalmitoyl-acyl-carrierprotein- <-> H2O + 2-Hexadecenoyl-[acyl-carrier protein] in the cytosol. (3R)-3-Hydroxypalmitoyl-[acyl-carrier protein] hydro-lyase (EC 4.2.1.59, 4.2.1.58, 4.2.1.60, 4.2.1.61), no gene assigned.
- H+ + NADH + (2E)-Octadecenoyl-[acp] -> NAD + Stearoyl-[acyl-carrier protein] in the cytosol. rxn07579 (EC 1.3.1.9), encoded by NZ_CP042582_1_4193535_4194311 or NZ_CP042582_1_972884_972138.
- 2 S-Adenosyl-L-methionine + phosphatidylethanolamine dihexadec-9enoyl -> 3 H+ + 2 S-Adenosyl-homocysteine + cyclopropane phosphatidylethanolamine dihexadec-9,10-cyclo-anoyl in the cytosol. cyclopropane fatty acid synthase (Phosphatidylethanolamine, n-C16:0) (EC 2.1.1.79), encoded by NZ_CP042582_1_3502748_3503923.
- 2 S-Adenosyl-L-methionine + Phosphatidylglycerol dihexadec-9-enoyl -> 2 H+ + 2 S-Adenosyl-homocysteine + cyclopropane phosphatidylglycerol dihexadec-9,10-cyclo-anoyl in the cytosol. cyclopropane fatty acid synthase (Phosphatidylglycerol, n-C16:0) (EC 2.1.1.79), encoded by NZ_CP042582_1_3502748_3503923.
- 2 S-Adenosyl-L-methionine + phosphatidylethanolamine dioctadec-11-enoyl -> 3 H+ + 2 S-Adenosyl-homocysteine + cyclopropane phosphatidylethanolamine dioctadec-11,12-cyclo-anoyl in the cytosol. cyclopropane fatty acid synthase (Phosphatidylethanolamine, n-C18:0) (EC 2.1.1.79), encoded by NZ_CP042582_1_3502748_3503923.
- 2 S-Adenosyl-L-methionine + Phosphatidylglycerol dioctadec-11-enoyl -> 2 H+ + 2 S-Adenosyl-homocysteine + cyclopropane phosphatidylglycerol dioctadec-11,12-cyclo-anoyl in the cytosol. cyclopropane fatty acid synthase (Phosphatidylglycerol, n-C18:0) (EC 2.1.1.79), encoded by NZ_CP042582_1_3502748_3503923.
- 4 H+ + ATP + H2CO3 + Butyryl-CoA -> Phosphate + ADP + Ethylmalonyl-CoA in the cytosol. butanoyl-CoA:carbon-dioxide ligase (ADP-forming) (EC 6.4.1.3), encoded by (NZ_CP042582_1_2110113_2111642 or NZ_CP042582_1_2123568_2125187) and NZ_CP042582_1_2112442_2114421.
- H2O + 6-O-mycolyl-trehalose-6-phosphate-c0 -> Phosphate + alpha,alpha'-Trehalose 6-mycolate in the cytosol. 6-O-mycolyl-trehalose-6-phosphatase (EC 3.1.3.12), no gene assigned.
- H2O + 6-O-cis-methoxy-mycolyl-trehalose 6-phosphate -> Phosphate + trehalose-cis-methoxy-mono-mycolate in the cytosol. 6-O-cis-methoxy-mycolyl-trehalose-6-phosphatase (EC 3.1.3.12), no gene assigned.
- H2O + 6-O-trans-methoxy-mycolyl-trehalose 6-phosphate -> Phosphate + trehalose-trans-methoxy-mono-mycolate in the cytosol. 6-O-trans-methoxy-mycolyl-trehalose-6-phosphatase (EC 3.1.3.12), no gene assigned.
- H2O + 6-O-cis-keto-mycolyl-trehalose 6-phosphate -> Phosphate + trehalose-cis-keto-mono-mycolate in the cytosol. 6-O-cis-keto-mycolyl-trehalose-6-phosphatase (EC 3.1.3.12), no gene assigned.
- H2O + 6-O-trans-keto-mycolyl-trehalose 6-phosphate -> Phosphate + trehalose-trans-keto-mono-mycolate in the cytosol. 6-O-trans-keto-mycolyl-trehalose-6-phosphatase (EC 3.1.3.12), no gene assigned.

Genes: NZ_CP042582_1_2110113_2111642, NZ_CP042582_1_2123568_2125187, NZ_CP042582_1_2112442_2114421, NZ_CP042582_1_1697096_1695576, NZ_CP042582_1_1995473_1993839, NZ_CP042582_1_2421667_2423262, NZ_CP042582_1_289610_288066, NZ_CP042582_1_3287269_3285674, NZ_CP042582_1_4193535_4194311, NZ_CP042582_1_4995552_4996958, NZ_CP042582_1_5306979_5308640, NZ_CP042582_1_5761636_5760167, NZ_CP042582_1_972884_972138, NZ_CP042582_1_3499693_3498959, NZ_CP042582_1_1431683_1432903, NZ_CP042582_1_1912741_1911539, NZ_CP042582_1_3019365_3018400, NZ_CP042582_1_3325721_3324504, NZ_CP042582_1_3498466_3497210, NZ_CP042582_1_3502748_3503923

Subsystem: mycolate biosynthesis